A KEGG organism pathway
Organism: Vulcanisaeta souniana (Prokaryotes > Archaea > Thermoproteota > Vulcanisaeta)
Genes are placed on KEGG's reference pathway by orthology. The organism may not use every step.
Only part of this genome's gene assignments is listed here.

Reaction sequence 1 (genes listed for only part of it)
(1) Sulfate <=> Adenylyl sulfate. ATP + Sulfate <=> Diphosphate + Adenylyl sulfate (R00529, EC 2.7.7.4). Catalysed by sulfate adenylyltransferase: Vsou_25700.
(2) Adenylyl sulfate <=> Sulfite. AMP + Sulfite + FAD <=> Adenylyl sulfate + FADH2 (R08553, EC 1.8.99.2). Catalysed by adenylylsulfate reductase, subunit A: Vsou_25690; adenylylsulfate reductase, subunit B: Vsou_25680.
(3) Sulfite <=> Protein-trisulfide. Protein-trisulfide + NAD+ + 3 H2O <=> Protein dithiol + Sulfite + NADH + H+ (R00861, EC 1.8.1.22). Catalysed by dissimilatory sulfite reductase alpha subunit: Vsou_25610; dissimilatory sulfite reductase beta subunit: Vsou_25600.
(4) Protein-trisulfide <=> Hydrogen sulfide. Reaction R13227.

Further reactions
- 3'-Phosphoadenylyl sulfate => Sulfite. Thioredoxin + 3'-Phosphoadenylyl sulfate <=> Thioredoxin disulfide + Sulfite + Adenosine 3',5'-bisphosphate (R02021, EC 1.8.4.8). Catalysed by phosphoadenosine phosphosulfate reductase: Vsou_02820.
- Thiosulfate => Tetrathionate. 2 Thiosulfate + Decylubiquinone <=> Tetrathionate + Decylubiquinol (R07177, EC 1.8.5.2). Catalysed by thiosulfate dehydrogenase (quinone) small subunit: Vsou_21910; thiosulfate dehydrogenase (quinone) large subunit: Vsou_21900.
- O-Succinyl-L-homoserine + Hydrogen sulfide => Succinate + L-Homocysteine. O-Succinyl-L-homoserine + Hydrogen sulfide <=> L-Homocysteine + Succinate (R01288, EC 2.5.1.48). Catalysed by cystathionine gamma-synthase: Vsou_09990.
- Hydrogen sulfide => Polysulfide. n Hydrogen sulfide + n Quinone <=> Polysulfide + n Hydroquinone (R10152, EC 1.8.5.4). Catalysed by sulfide:quinone oxidoreductase: Vsou_01010, Vsou_04220, Vsou_25380.
- Thiosulfate => Sulfite. Thiosulfate + Cyanide ion <=> Sulfite + Thiocyanate (R01931, EC 2.8.1.1). Catalysed by thiosulfate/3-mercaptopyruvate sulfurtransferase: Vsou_05910.
- Sulfur => Hydrogen sulfide. Hydrogen sulfide + NAD+ <=> Sulfur + NADH + H+ (R10419, EC 1.8.1.18). Catalysed by CoA-dependent NAD(P)H sulfur oxidoreductase: Vsou_00310, Vsou_24490.
- Sulfur => Hydrogen sulfide. Hydrogen sulfide + NADP+ <=> Sulfur + NADPH + H+ (R10438, EC 1.8.1.18). Catalysed by CoA-dependent NAD(P)H sulfur oxidoreductase: Vsou_00310, Vsou_24490.
- Trithionate + HO- + NAD+ + 2 H2O <=> 3 HSO3- + NADH + H+ (R00295, EC 1.8.1.22). Catalysed by dissimilatory sulfite reductase alpha subunit: Vsou_25610; dissimilatory sulfite reductase beta subunit: Vsou_25600.

Name of this pathway: Sulfur metabolism - Vulcanisaeta souniana
KEGG pathway vso00920
Class: Metabolism > Energy metabolism

Modules complete in this genome
- Sulfur reduction, sulfur => sulfide (M00986)
